MapMan bin: Protein homeostasis > ubiquitin-proteasome system > ubiquitin-fold protein conjugation > ubiquitin conjugation (ubiquitylation) > ubiquitin-ligase E3 activities > RBR-type E3 ligase activities
Species: Panicum hallii
Database: MapMan bin assignment (PLAZA 5.0)
Identifier: 19.2.2.1.4.4
Parent bin: Protein homeostasis > ubiquitin-proteasome system > ubiquitin-fold protein conjugation > ubiquitin conjugation (ubiquitylation) > ubiquitin-ligase E3 activities
Child terms with annotated genes: Protein homeostasis > ubiquitin-proteasome system > ubiquitin-fold protein conjugation > ubiquitin conjugation (ubiquitylation) > ubiquitin-ligase E3 activities > RBR-type E3 ligase activities > E3 ubiquitin ligase (RBR-Ariadne) (9); Protein homeostasis > ubiquitin-proteasome system > ubiquitin-fold protein conjugation > ubiquitin conjugation (ubiquitylation) > ubiquitin-ligase E3 activities > RBR-type E3 ligase activities > E3 ubiquitin ligase (ARA54) (4); Protein homeostasis > ubiquitin-proteasome system > ubiquitin-fold protein conjugation > ubiquitin conjugation (ubiquitylation) > ubiquitin-ligase E3 activities > RBR-type E3 ligase activities > E3 ubiquitin ligase (RBR-Helicase) (1); Protein homeostasis > ubiquitin-proteasome system > ubiquitin-fold protein conjugation > ubiquitin conjugation (ubiquitylation) > ubiquitin-ligase E3 activities > RBR-type E3 ligase activities > plant-specific E3 ubiquitin ligase (RSL/RFA) (10)

Protein homeostasis > ubiquitin-proteasome system > ubiquitin-fold protein conjugation > ubiquitin conjugation (ubiquitylation) > ubiquitin-ligase E3 activities > RBR-type E3 ligase activities > E3 ubiquitin ligase (RBR-Ariadne) (9):
- Pahal.6G288000
- Pahal.7G201200
- Pahal.9G162400
- Pahal.2G365200
- Pahal.8G254400
- Pahal.8G254600
- Pahal.9G547100
- Pahal.9G162300
- Pahal.8G254200

Protein homeostasis > ubiquitin-proteasome system > ubiquitin-fold protein conjugation > ubiquitin conjugation (ubiquitylation) > ubiquitin-ligase E3 activities > RBR-type E3 ligase activities > E3 ubiquitin ligase (ARA54) (4):
Pahal.1G356401, Pahal.7G274000, Pahal.1G356500, Pahal.7G274250

Protein homeostasis > ubiquitin-proteasome system > ubiquitin-fold protein conjugation > ubiquitin conjugation (ubiquitylation) > ubiquitin-ligase E3 activities > RBR-type E3 ligase activities > E3 ubiquitin ligase (RBR-Helicase) (1):
Pahal.2G450600

Protein homeostasis > ubiquitin-proteasome system > ubiquitin-fold protein conjugation > ubiquitin conjugation (ubiquitylation) > ubiquitin-ligase E3 activities > RBR-type E3 ligase activities > plant-specific E3 ubiquitin ligase (RSL/RFA) (10):
- Pahal.5G430500
- Pahal.2G267200
- Pahal.5G255900
- Pahal.6G223800
- Pahal.3G507800
- Pahal.6G223900
- Pahal.2G274900
- Pahal.2G275000
- Pahal.2G267100
- Pahal.6G223500
